L-threonine biosynthesis in Candidatus Photodesmus blepharonis

Class: Amino-acid biosynthesis. Proteins placed by automatic annotation (unreviewed entries).

Sub-pathway: L-threonine from L-aspartate
Step 1 of 5: aspartate kinase (EC 2.7.2.4). Genes: metL (CF67_03035, A0A084CN64)
  L-aspartate + ATP = 4-phospho-L-aspartate + ADP [RHEA:23776]
Step 2 of 5: aspartate-semialdehyde dehydrogenase (EC 1.2.1.11). Genes: asd1 (CF67_01078, A0A084CPK9)
  L-aspartate 4-semialdehyde + phosphate + NADP(+) = 4-phospho-L-aspartate + NADPH + H(+) [RHEA:24284]
